One subsystem of Pitalicum (Penicillium-GEMs), a genome-scale metabolic model of Penicillium italicum: 3 reactions and 4 genes.
The model file names no subsystems; reactions are grouped by the subsystem or pathway that their identifiers have in BiGG, VMH, KEGG or MetaCyc, so a group may be only a fragment of its pathway.

1. no name ENZRXN-21862
   a NovH peptidyl-carrier protein + L-tyrosine + ATP => L-tyrosine-S-[NovH protein] + AMP + diphosphate  (CCO-CYTOSOL)
   Genes: KGO74912.1

2. no name ENZRXN-21871
   oxygen + 3-dimethylallyl-4-hydroxyphenylpyruvate => 3-dimethylallyl-4-hydroxymandelate + CO2  (CCO-CYTOSOL)
   Genes: KGO66606.1 or KGO69833.1 or KGO70402.1

3. no name ENZRXN-21872
   3-dimethylallyl-4-hydroxymandelate + oxygen => H2O + 3-dimethylallyl-4-hydroxybenzoate + CO2  (CCO-CYTOSOL)
   Genes: KGO66606.1 or KGO69833.1 or KGO70402.1

Subsystem: Novobiocin biosynthesis